Clusters of the STRING functional association network
Organism: Arachis hypogaea
Each line gives the genes, then the name.

A0A444WNP5, Ahy_B05g076097, Ahy_B04g070675, Ahy_A10g051088, Ahy_A06g027347 -> Mixed, incl. PDDEXK-like family of unknown function, and Tyrosine-protein kinase, catalytic domain
Ahy_B06g081018, Ahy_B02g058986, Ahy_A10g048566, Ahy_A09g045389, Ahy_A06g026108, Ahy_A06g029585 -> Mixed, incl. IQ domain-containing protein IQM, and NAF/FISL domain
Ahy_B09g098811, Ahy_A10g051020, Ahy_A09g046644, Ahy_A02g005529, Ahy_A02g009426 -> Mixed, incl. Non-membrane spanning protein tyrosine kinase activity, and Calmodulin binding protein, C-terminal domain
Ahy_B10g105608, Ahy_B10g106454, Ahy_B01g051789, Ahy_A06g028981, Ahy_A03g011019, Ahy_A03g012360, Ahy_A01g000430 -> Mixed, incl. Glutamine transport, and Protein of unknown function DUF1644
A0A444WR56, Ahy_B05g079226, Ahy_B02g058344, Ahy_A09g046135, Ahy_A05g022555, Ahy_A02g008851 -> Mixed, incl. PDDEXK-like family of unknown function, and B3 domain-containing protein REM16-like
Ahy_B10g100676, Ahy_B10g104945, Ahy_B10g105601, Ahy_B09g100104, Ahy_B08g090888, Ahy_B07g088626, Ahy_B07g088920, Ahy_B06g083401, Ahy_B06g085457, Ahy_B06g085938, Ahy_B05g076650, Ahy_B04g071606, Ahy_B03g066195, Ahy_B02g058710, Ahy_A10g046818, Ahy_A09g042332, Ahy_A08g038738, Ahy_A07g033230, Ahy_A07g037125, Ahy_A06g029999, Ahy_A06g029996, Ahy_A06g030318, Ahy_A06g030863, Ahy_A05g025036, Ahy_A05g025352, Ahy_A03g014627, Ahy_A02g007266, Ahy_A02g007520, Ahy_A02g008113, Ahy_A01g003652, Ahy_A01g004591, Ahy_A01g004686 -> Mostly uncharacterized, incl. Protein of unknown function (DUF1644), and Bromo adjacent homology domain
Ahy_B10g100676, Ahy_B10g104945, Ahy_B09g100104, Ahy_B08g090888, Ahy_B07g088920, Ahy_B06g083401, Ahy_B05g076650, Ahy_B04g071606, Ahy_B03g066195, Ahy_B02g058710, Ahy_A09g042332, Ahy_A06g029996, Ahy_A05g025036, Ahy_A05g025352, Ahy_A03g014627, Ahy_A02g007266, Ahy_A02g007520, Ahy_A01g003652, Ahy_A01g004591, Ahy_A01g004686 -> Mixed, incl. Bromo adjacent homology domain, and E3 ubiquitin-protein ligase MBR1/2-like
Ahy_B10g100676, Ahy_B10g104945, Ahy_B09g100104, Ahy_B06g083401, Ahy_B05g076650, Ahy_B04g071606, Ahy_B03g066195, Ahy_A09g042332, Ahy_A05g025352, Ahy_A03g014627, Ahy_A02g007266, Ahy_A01g003652, Ahy_A01g004591, Ahy_A01g004686 -> Mixed, incl. Bromo adjacent homology domain, and Protein of unknown function (DUF1644)
Ahy_B10g100676, Ahy_B10g104945, Ahy_B09g100104, Ahy_B06g083401, Ahy_B05g076650, Ahy_B03g066195, Ahy_A05g025352, Ahy_A03g014627 -> Mixed, incl. Bromo adjacent homology domain, and Protein of unknown function (DUF1644)
A0A444WMZ7, A0A444WP22, Ahy_B09g098617, Ahy_B08g089218, Ahy_B08g094083, Ahy_B06g084565, Ahy_B06g085717, Ahy_B04g069387, Ahy_B03g062224, Ahy_A10g047278, Ahy_A09g042260, Ahy_A09g042321, Ahy_A09g043364, Ahy_A09g046009, Ahy_A09g045998, Ahy_A07g034866, Ahy_A07g035754, Ahy_A07g036747, Ahy_A06g026949, Ahy_A06g030447, Ahy_A03g010568, Ahy_A02g008283 -> Mostly uncharacterized, incl. Alternative oxidase, and Protein phosphatase 2C
Ahy_B04g071606, Ahy_A09g042332, Ahy_A02g007266, Ahy_A01g003652, Ahy_A01g004591, Ahy_A01g004686 -> Mixed, incl. Protein of unknown function DUF3537, and E3 ubiquitin-protein ligase MBR1/2-like
A0A444WP22, Ahy_B09g098617, Ahy_B08g094083, Ahy_B06g084565, Ahy_B06g085717, Ahy_B04g069387, Ahy_B03g062224, Ahy_A09g042260, Ahy_A09g042321, Ahy_A09g046009, Ahy_A07g034866, Ahy_A07g035754, Ahy_A07g036747, Ahy_A06g026949, Ahy_A06g030447, Ahy_A03g010568 -> Mostly uncharacterized, incl. Alternative oxidase, and Calcium-binding EGF domain
Ahy_B08g094083, Ahy_B04g069387, Ahy_B03g062224, Ahy_A09g046009, Ahy_A07g034866, Ahy_A06g026949 -> Mixed, incl. Alternative oxidase, and Proline-rich receptor-like protein kinase PERK1-13-like
Ahy_B10g105601, Ahy_B06g085457, Ahy_B06g085938, Ahy_A10g046818, Ahy_A08g038738, Ahy_A07g033230, Ahy_A07g037125 -> Mixed, incl. Domain of unknown function (DUF3598), and Preprophase band
Ahy_B09g096904, Ahy_B09g097158, Ahy_B09g098826, Ahy_B04g070653, Ahy_B04g073364, Ahy_B03g062412, Ahy_B03g068395, Ahy_A10g047240, Ahy_A10g047558, Ahy_A10g047587, Ahy_A10g051280 -> Mostly uncharacterized, incl. Domain of unknown function (DUF3598), and Arabinosyltransferase activity
Ahy_B09g097158, Ahy_B09g098826, Ahy_B04g073364, Ahy_B03g068395, Ahy_A10g047558, Ahy_A10g047587 -> Mixed, incl. Domain of unknown function (DUF3598), and F-box protein EID1-like
A0A444WMY1, Ahy_B10g105819, Ahy_B09g098867, Ahy_B09g100221, Ahy_B08g092430, Ahy_B07g087895, Ahy_B07g088757, Ahy_B05g074034, Ahy_B05g075754, Ahy_B04g069620, Ahy_B03g062155, Ahy_B03g067098, Ahy_B03g068830, Ahy_B02g057471, Ahy_B02g058476, Ahy_A09g042873, Ahy_A09g045832, Ahy_A09g046124, Ahy_A07g031973, Ahy_A07g037287, Ahy_A05g022020, Ahy_A05g022577, Ahy_A05g025349, Ahy_A04g021072, Ahy_A03g010490, Ahy_A03g010936, Ahy_A02g008972, Ahy_A02g009789, Ahy_A01g001229 -> Mostly uncharacterized, incl. Response to calcium ion, and Protein of unknown function (DUF1644)
A0A444WMY1, Ahy_B10g105819, Ahy_B09g100221, Ahy_B08g092430, Ahy_B07g087895, Ahy_B07g088757, Ahy_B05g074034, Ahy_B05g075754, Ahy_B04g069620, Ahy_B02g057471, Ahy_A09g045832, Ahy_A09g046124, Ahy_A05g022020, Ahy_A05g022577, Ahy_A04g021072, Ahy_A03g010936, Ahy_A02g008972, Ahy_A02g009789, Ahy_A01g001229 -> Mixed, incl. Protein of unknown function DUF1191, and Domain of unknown function DUF4005
A0A444WMY1, Ahy_B08g092430, Ahy_B07g087895, Ahy_B07g088757, Ahy_B05g075754, Ahy_B04g069620, Ahy_A05g022020, Ahy_A05g022577, Ahy_A03g010936, Ahy_A02g009789 -> Mixed, incl. Protein of unknown function DUF1191, and Domain of unknown function DUF4005
A0A444WMY1, Ahy_B05g075754, Ahy_B04g069620, Ahy_A05g022020, Ahy_A02g009789 -> Mixed, incl. Protein of unknown function DUF1191, and Growth-regulating factor
Ahy_B09g100221, Ahy_B02g057471, Ahy_A09g046124, Ahy_A04g021072, Ahy_A01g001229 -> Mixed, incl. Protein of unknown function DUF1191, and Preprophase band
Ahy_B03g067098, Ahy_B03g068830, Ahy_B02g058476, Ahy_A09g042873, Ahy_A07g037287, Ahy_A03g010490 -> Mixed, incl. Protein of unknown function (DUF1644), and Response to calcium ion
A0A444WQ47, Ahy_B09g094805, Ahy_B09g097659, Ahy_B09g099145, Ahy_B09g099891, Ahy_B07g088210, Ahy_B06g080281, Ahy_B06g080321, Ahy_B05g075187, Ahy_B05g076082, Ahy_B04g070185, Ahy_B04g071765, Ahy_B03g065576, Ahy_B02g059156, Ahy_A10g048294, Ahy_A09g042088, Ahy_A09g043540, Ahy_A08g038842, Ahy_A08g039312, Ahy_A08g041215, Ahy_A07g033952, Ahy_A06g026430, Ahy_A06g026802, Ahy_A06g026842, Ahy_A06g027339, Ahy_A05g022416, Ahy_A05g023102, Ahy_A04g018535, Ahy_A02g008105, Ahy_A01g002771 -> Mostly uncharacterized, incl. protein-FAD linkage, and PAM2-containing protein CID1/CID2
Ahy_B09g094805, Ahy_B09g099145, Ahy_B09g099891, Ahy_B07g088210, Ahy_B06g080281, Ahy_B06g080321, Ahy_B05g075187, Ahy_B05g076082, Ahy_B04g070185, Ahy_B04g071765, Ahy_B03g065576, Ahy_B02g059156, Ahy_A08g039312, Ahy_A07g033952, Ahy_A06g026802, Ahy_A06g027339, Ahy_A05g023102, Ahy_A04g018535, Ahy_A01g002771 -> Mixed, incl. protein-FAD linkage, and Drought induced 19 protein (Di19), zinc-binding
Ahy_B09g094805, Ahy_B09g099145, Ahy_B07g088210, Ahy_B05g076082, Ahy_B04g070185, Ahy_B04g071765, Ahy_B03g065576, Ahy_B02g059156, Ahy_A08g039312, Ahy_A05g023102, Ahy_A04g018535 -> Mixed, incl. protein-FAD linkage, and AtDRB-like, second double-stranded RNA binding domain, plant
Ahy_B09g094805, Ahy_B07g088210, Ahy_B05g076082, Ahy_B04g071765, Ahy_B02g059156, Ahy_A05g023102 -> Mixed, incl. protein-FAD linkage, and Response to desiccation
Ahy_B09g099145, Ahy_B04g070185, Ahy_B03g065576, Ahy_A08g039312, Ahy_A04g018535 -> Mixed, incl. protein-FAD linkage, and AtDRB-like, second double-stranded RNA binding domain, plant
Ahy_B09g099891, Ahy_B06g080281, Ahy_B06g080321, Ahy_A07g033952, Ahy_A06g026802, Ahy_A06g027339 -> Mixed, incl. Glycosyltransferase 61, and PAM2-containing protein CID1/CID2
Ahy_A10g048294, Ahy_A09g042088, Ahy_A09g043540, Ahy_A08g038842, Ahy_A06g026430, Ahy_A06g026842, Ahy_A05g022416, Ahy_A02g008105 -> Mixed, incl. PAM2-containing protein CID1/CID2, and Polyadenylate-binding protein-interacting protein 5/6/7, CUE domain
Ahy_B09g094711, Ahy_B08g089412, Ahy_B08g094159, Ahy_B04g072057, Ahy_B03g062015, Ahy_B03g066547, Ahy_B03g068204, Ahy_B03g068712, Ahy_B02g058376, Ahy_B02g061075, Ahy_A08g040888, Ahy_A07g035567, Ahy_A07g035545, Ahy_A07g036297, Ahy_A03g014655, Ahy_A03g014919, Ahy_A03g016795, Ahy_A02g005517 -> Mixed, incl. Domain of unknown function DUF4050, and Phosphoglycerate dehydrogenase activity
A0A444WP22, Ahy_B09g098617, Ahy_A09g042321, Ahy_A07g035754, Ahy_A07g036747, Ahy_A03g010568 -> Mixed, incl. Alternative oxidase, and Probable zinc-ribbon domain
Ahy_B08g089412, Ahy_B03g062015, Ahy_B02g061075, Ahy_A07g035567, Ahy_A07g036297, Ahy_A02g005517 -> Domain of unknown function DUF4050, and Phosphoglycerate dehydrogenase activity
Ahy_B09g094711, Ahy_B03g066547, Ahy_B02g058376, Ahy_A03g014919, Ahy_A03g016795 -> Mixed, incl. Photosystem II PsbW, class 2, and Macrophage migration inhibitory factor (MIF)
A0A444WN55, Ahy_B01g056474, Ahy_A10g050751, Ahy_A09g045181, Ahy_A08g040268, Ahy_A03g010511 -> Regulation of proton transport, and EamA domain
Ahy_B10g104167, Ahy_B10g106548, Ahy_B09g099679, Ahy_B07g087784, Ahy_B06g085348, Ahy_B04g069143, Ahy_B03g062419, Ahy_B01g056647, Ahy_A09g041884, Ahy_A07g032041, Ahy_A04g017567, Ahy_A04g017723, Ahy_A03g017039 -> Mostly uncharacterized, incl. Tryptophan transport, and Glutamine transport
Ahy_B09g099679, Ahy_B07g087784, Ahy_A09g041884, Ahy_A07g032041, Ahy_A04g017567 -> Phytocyanin, and EamA domain
Ahy_B10g104167, Ahy_B04g069143, Ahy_B03g062419, Ahy_B01g056647, Ahy_A04g017723, Ahy_A03g017039 -> Mixed, incl. Auxin efflux carrier, plant type, and EamA domain
Ahy_B09g094797, Ahy_B09g095966, Ahy_B08g094468, Ahy_B07g088093, Ahy_B06g081044, Ahy_B03g062686, Ahy_B03g067862, Ahy_B01g052333, Ahy_B01g055541, Ahy_A09g044648, Ahy_A09g046486, Ahy_A09g046568, Ahy_A08g038919, Ahy_A07g031789, Ahy_A07g036201, Ahy_A06g027397, Ahy_A03g016478, Ahy_A01g000592, Ahy_A01g004733 -> Mixed, incl. PAM2-containing protein CID1/CID2, and Trihelix transcription factor ASIL1/2-like
Ahy_B09g095966, Ahy_B08g094468, Ahy_B06g081044, Ahy_B03g067862, Ahy_B01g052333, Ahy_B01g055541, Ahy_A09g044648, Ahy_A09g046486, Ahy_A06g027397, Ahy_A03g016478, Ahy_A01g000592, Ahy_A01g004733 -> Mostly uncharacterized, incl. Protein of unknown function DUF3769, and Outer envelope pore protein 37-like
Ahy_B08g094468, Ahy_B06g081044, Ahy_B03g067862, Ahy_B01g052333, Ahy_A09g046486, Ahy_A03g016478, Ahy_A01g004733 -> Mixed, incl. Senescence regulator, and Homeobox-leucine zipper protein GLABRA2/ANL2/PDF2/ATML1-like
